Gut microbiome atlas model msp_1157: Purine metabolism
Organism: unclassified RF39 Mollicutes (metagenomic species pangenome msp_1157)
32 reactions.
The model file names no subsystems; reactions are grouped by the subsystem or pathway that their identifiers have in BiGG, VMH, KEGG or MetaCyc, so a group may be only a fragment of its pathway.

1. ATP phosphohydrolase (protein-secreting), EC 3.6.1.3, 3.6.1.5, 3.6.1.8, 3.6.1.15, 3.6.3.1, 3.6.3.2, 3.6.3.3, 3.6.3.4, 3.6.3.5, 3.6.3.6, 3.6.3.7, 3.6.3.8, 3.6.3.9, 3.6.3.10, 3.6.3.11, 3.6.3.12, 3.6.3.14, 3.6.3.15, 3.6.3.16, 3.6.3.17, 3.6.3.18, 3.6.3.19, 3.6.3.20, 3.6.3.21, 3.6.3.22, 3.6.3.23, 3.6.3.24, 3.6.3.25, 3.6.3.26, 3.6.3.27, 3.6.3.28, 3.6.3.29, 3.6.3.30, 3.6.3.31, 3.6.3.32, 3.6.3.33, 3.6.3.34, 3.6.3.35, 3.6.3.36, 3.6.3.37, 3.6.3.38, 3.6.3.39, 3.6.3.40, 3.6.3.41, 3.6.3.42, 3.6.3.43, 3.6.3.44, 3.6.3.46, 3.6.3.47, 3.6.3.48, 3.6.3.49, 3.6.3.50, 3.6.3.51, 3.6.3.52, 3.6.3.53, 3.6.4.1, 3.6.4.2, 3.6.4.3, 3.6.4.4, 3.6.4.5, 3.6.4.6, 3.6.4.7, 3.6.4.8, 3.6.4.9, 3.6.4.10, 3.6.4.11, 3.6.1.-
   H2O + ATP => ADP + Phosphate + H+  (cytosol)

2. ATP pyrophosphate-lyase (cyclizing), EC 4.6.1.1
   ATP => PPi + cAMP  (cytosol)

3. ATP:AMP phosphotransferase, EC 2.7.4.3
   ATP + AMP <=> 2 ADP  (cytosol)

4. AMP phosphoribohydrolase, EC 3.2.2.4
   H2O + AMP <=> ribose-5-phosphate + Adenine  (cytosol)

5. Guanosine 5'-triphosphate pyrophosphohydrolase, EC 3.6.1.8, 3.6.1.19
   H2O + GTP => PPi + GMP  (cytosol)

6. ATP:(d)GMP phosphotransferase, EC 2.7.4.8
   ATP + GMP <=> ADP + GDP  (cytosol)

7. Xanthosine-5'-phosphate:ammonia ligase (AMP-forming), EC 6.3.4.1, 6.3.5.2
   ATP + NH3 + XMP <=> PPi + AMP + H+ + GMP  (cytosol)

8. ATP:GTP 3'-pyrophosphotransferase, EC 2.7.6.5
   ATP + GTP => AMP + Guanosine 5'-triphosphate,3'-diphosphate  (cytosol)

9. GTP:pyruvate O2-phosphotransferase, EC 2.7.1.40
   GDP + Phosphoenolpyruvate => Pyruvate + GTP  (cytosol)

10. GTP pyrophosphate-lyase (cyclizing), EC 4.6.1.1, 4.6.1.2
   GTP => PPi + cGMP  (cytosol)

11. Inosine 5'-triphosphate pyrophosphohydrolase, EC 3.6.1.8, 3.6.1.19
   H2O + ITP => PPi + IMP  (cytosol)

12. IMP:NAD+ oxidoreductase, EC 1.1.1.205
   H2O + NAD + IMP <=> NADH + H+ + XMP  (cytosol)

13. Xanthosine-5'-phosphate:L-glutamine amido-ligase (AMP-forming), EC 6.3.5.2
   H2O + ATP + L-Glutamine + XMP => PPi + AMP + L-Glutamate + H+ + GMP  (cytosol)

14. ADPribose ribophosphohydrolase, EC 3.6.1.13
   H2O + ADPribose => AMP + ribose-5-phosphate  (cytosol)

15. 5-Phosphoribosylamine:pyrophosphate phosphoribosyltransferase, EC 2.4.2.14
   H2O + L-Glutamine + PRPP => PPi + L-Glutamate + 5-Phosphoribosylamine  (cytosol)

16. 5-Phospho-D-ribosylamine:glycine ligase (ADP-forming), EC 6.3.4.13
   ATP + Glycine + 5-Phosphoribosylamine => ADP + Phosphate + H+ + GAR  (cytosol)

17. N6-(1,2-Dicarboxyethyl)AMP AMP-lyase, EC 4.3.2.2
   Adenylosuccinate <=> AMP + Fumarate  (cytosol)

18. 1-(5'-Phosphoribosyl)-5-amino-4-(N-succinocarboxamide)-imidazole, EC 4.3.2.2
   SAICAR <=> Fumarate + AICAR  (cytosol)

19. IMP:pyrophosphate phosphoribosyltransferase, EC 2.4.2.8
   PRPP + HYXN => PPi + IMP  (cytosol)

20. dGTP triphosphohydrolase, EC 3.1.5.1
   H+ + Deoxyguanosine + Triphosphate => H2O + dGTP  (cytosol)

21. 2'-Deoxyguanosine 5'-triphosphate pyrophosphohydrolase, EC 3.6.1.19
   H2O + dGTP => PPi + dGMP  (cytosol)

22. ATP:(d)GMP phosphotransferase, EC 2.7.4.12, 2.7.4.8
   ATP + dGMP <=> ADP + dGDP  (cytosol)

23. dATP:pyruvate O2-phosphotransferase, EC 2.7.1.40
   Phosphoenolpyruvate + dGDP => Pyruvate + dGTP  (cytosol)

24. Deoxyguanosine:orthophosphate ribosyltransferase, EC 2.4.2.1, 2.4.2.4
   Phosphate + H+ + Deoxyguanosine <=> Guanine + deoxyribose-1-phosphate  (cytosol)

25. GMP:pyrophosphate phosphoribosyltransferase, EC 2.4.2.7, 2.4.2.8, 2.4.2.22
   PRPP + Guanine => PPi + GMP  (cytosol)

26. guanosine:orthophosphate ribosyltransferase, EC 2.4.2.1, 2.4.2.15
   Phosphate + H+ + Guanosine <=> Guanine + Ribose 1-phosphate  (cytosol)

27. XMP:pyrophosphate phosphoribosyltransferase, EC 2.4.2.22, 2.4.2.8
   PRPP + XAN => PPi + XMP  (cytosol)

28. XTP pyrophosphohydrolase, EC 3.6.1.19
   H2O + XTP => PPi + XMP  (cytosol)

29. 2'-Deoxyinosine-5'-triphosphate pyrophosphohydrolase, EC 3.6.1.19
   H2O + dITP => PPi + dIMP  (cytosol)

30. 5'-Phosphoribosylformylglycinamide:L-glutamine amido-ligase, EC 6.3.5.3
   H2O + ATP + L-Glutamine + N-Formyl-GAR => ADP + Phosphate + L-Glutamate + H+ + 5'-Phosphoribosylformylglycinamidine  (cytosol)

31. 2-(Formamido)-N1-(5-phosphoribosyl)acetamidine cyclo-ligase, EC 6.3.3.1
   ATP + 5'-Phosphoribosylformylglycinamidine <=> ADP + Phosphate + H+ + AIR  (cytosol)

32. Ribonucleotide reductase: GTP, EC 1.17.4.2
   GTP + trdrd => H2O + dGTP + trdox  (cytosol)